Riboflavin biosynthesis in Limibacillus halophilus

Class: Cofactor biosynthesis. Proteins placed by automatic annotation (unreviewed entries).

Sub-pathway: 2-hydroxy-3-oxobutyl phosphate from D-ribulose 5-phosphate
Step 1 of 1: 3,4-dihydroxy-2-butanone-4-phosphate synthase (EC 4.1.99.12). Genes: ribB (FHR98_002031, A0A839SXI9)
  D-ribulose 5-phosphate = (2S)-2-hydroxy-3-oxobutyl phosphate + formate + H(+) [RHEA:18457]

Sub-pathway: 5-amino-6-(D-ribitylamino)uracil from GTP
Step 1 of 4: GTP cyclohydrolase II (EC 3.5.4.25). Genes: ribA (FHR98_000180, A0A839SSC8)
  GTP + 4 H2O = 2,5-diamino-6-hydroxy-4-(5-phosphoribosylamino)-pyrimidine + formate + 2 phosphate + 3 H(+) [RHEA:23704]
Step 2 of 4: diaminohydroxyphosphoribosylaminopyrimidine deaminase (EC 3.5.4.26); 5-amino-6-(5-phosphoribosylamino)uracil reductase (EC 1.1.1.193). Genes: FHR98_002029 (A0A839SXQ4)
  2,5-diamino-6-hydroxy-4-(5-phosphoribosylamino)-pyrimidine + H2O + H(+) = 5-amino-6-(5-phospho-D-ribosylamino)uracil + NH4(+) [RHEA:21868]
  5-amino-6-(5-phospho-D-ribitylamino)uracil + NADP(+) = 5-amino-6-(5-phospho-D-ribosylamino)uracil + NADPH + H(+) [RHEA:17845]

Sub-pathway: riboflavin from 2-hydroxy-3-oxobutyl phosphate and 5-amino-6-(D-ribitylamino)uracil
Step 1 of 2: 6,7-dimethyl-8-ribityllumazine synthase (EC 2.5.1.78). Genes: ribH (FHR98_002032, A0A839SW55)
  (2S)-2-hydroxy-3-oxobutyl phosphate + 5-amino-6-(D-ribitylamino)uracil = 6,7-dimethyl-8-(1-D-ribityl)lumazine + phosphate + 2 H2O + H(+) [RHEA:26152]
